EMBL GEMs Acuticoccus yangtzensis JL1095: Valine, leucine, and isoleucine metabolism
Organism: Acuticoccus yangtzensis JL1095
19 reactions and 26 genes.
The model file names no subsystems; reactions are grouped by the subsystem or pathway that their identifiers have in BiGG, VMH, KEGG or MetaCyc, so a group may be only a fragment of its pathway.

- H2O + (S)-3-Hydroxyisobutyryl-CoA → CoA + H+ + 3-Hydroxy-2-methylpropanoate in the cytosol. 3-hydroxyisobutyryl-CoA hydrolase (EC 3.1.2.4), no gene assigned.
- NAD+ + 3-Hydroxy-2-methylpropanoate → H+ + NADH + (S)-Methylmalonate semialdehyde in the cytosol. 3-hydroxyisobutyrate dehydrogenase (EC 1.1.1.35), encoded by WP_075219738.1 or WP_075221016.1.
- H+ + 2 Pyruvate → (S)-2-Acetolactate + CO2 in the cytosol. Acetolactate synthase (EC 2.2.1.6), encoded by WP_075219832.1 and WP_083549525.1.
- (R)-2,3-Dihydroxy-3-methylbutanoate + NADP+ ⇌ (S)-2-Acetolactate + H+ + NADPH in the cytosol. Ketol-acid reductoisomerase (2,3-dihydroxy-3-methylbutanoate) (EC 1.1.1.86), encoded by WP_075220912.1.
- O2 + 2 Isobutyryl-CoA → 2 H2O + 2 2-Methylprop-2-enoyl-CoA in the cytosol. Acyl CoA dehydrogenase  isobutyryl CoA (EC 1.3.99.2), encoded by WP_075221013.1.
- (R)-2,3-Dihydroxy-3-methylbutanoate → 3-Methyl-2-oxobutanoate + H2O in the cytosol. Dihydroxy-acid dehydratase (2,3-dihydroxy-3-methylbutanoate) (EC 4.2.1.9), encoded by WP_075220375.1 or WP_075220542.1 or WP_075221301.1 or WP_075221512.1 or WP_075221902.1 or WP_075222730.1.
- 3-Methyl-2-oxobutanoate + Acetyl-CoA + H2O → 3-Carboxy-3-hydroxy-4-methylpentanoate + CoA + H+ in the cytosol. 2-isopropylmalate synthase (EC 2.3.3.13), encoded by WP_075219859.1.
- 2-Isopropylmaleate + H2O ⇌ 3-Carboxy-3-hydroxy-4-methylpentanoate in the cytosol. 2-isopropylmalate hydratase (EC 4.2.1.33), encoded by WP_075222315.1 or (WP_075220965.1 and WP_075222315.1).
- 2-Oxoglutarate + L-Valine ⇌ 3-Methyl-2-oxobutanoate + L-Glutamate in the cytosol. Valine transaminase (EC 2.6.1.6), encoded by WP_075219634.1 or WP_075219857.1 or WP_075221402.1.
- 2-Oxoglutarate + L-Isoleucine ⇌ (S)-3-Methyl-2-oxopentanoate + L-Glutamate in the cytosol. Isoleucine transaminase (EC 2.6.1.42), encoded by WP_075219857.1 or WP_075221402.1.
- 2-Oxoglutarate + L-Leucine ⇌ 4-Methyl-2-oxopentanoate + L-Glutamate in the cytosol. Leucine transaminase (EC 2.6.1.67), encoded by WP_075219634.1 or WP_075221402.1.
- 4-Methyl-2-oxopentanoate + L-Glutamate → 2-Oxoglutarate + L-Leucine in the cytosol. Leucine transaminase (irreversible) (EC 2.6.1.67), encoded by WP_075219857.1.
- 3-Carboxy-2-hydroxy-4-methylpentanoate + NAD+ → 3-Carboxy-4-methyl-2-oxopentanoate + H+ + NADH in the cytosol. 3-isopropylmalate dehydrogenase (EC 1.1.1.85), encoded by WP_075219337.1 or WP_075220646.1 or WP_083660630.1.
- 3-Carboxy-4-methyl-2-oxopentanoate + H+ → 4-Methyl-2-oxopentanoate + CO2 in the cytosol. 2-Oxo-4-methyl-3-carboxypentanoate decarboxylation (EC 1.1.1.85), encoded by WP_075219337.1 or WP_075220646.1 (can also be spontaneous).
- 3-Carboxy-2-hydroxy-4-methylpentanoate ⇌ 2-Isopropylmaleate + H2O in the cytosol. 3-isopropylmalate dehydratase (EC 4.2.1.33), encoded by WP_075222315.1 or (WP_075220965.1 and WP_075222315.1).
- L-Threonine → 2-Oxobutanoate + Ammonium in the cytosol. L-threonine deaminase (EC 4.3.1.19), encoded by WP_075219226.1 or WP_075220346.1 or WP_075220648.1 or WP_075221201.1 or WP_083547773.1.
- 2-Oxobutanoate + H+ + Pyruvate → (S)-2-Aceto-2-hydroxybutanoate + CO2 in the cytosol. 2-aceto-2-hydroxybutanoate synthase (EC 2.2.1.6), encoded by WP_075219832.1 and WP_083549525.1.
- (S)-2-Aceto-2-hydroxybutanoate + H+ + NADPH ⇌ (R)-2,3-Dihydroxy-3-methylpentanoate + NADP+ in the cytosol. Ketol-acid reductoisomerase (2-Acetolactate) (EC 1.1.1.86), encoded by WP_075220912.1.
- (R)-2,3-Dihydroxy-3-methylpentanoate → (S)-3-Methyl-2-oxopentanoate + H2O in the cytosol. Dihydroxy-acid dehydratase (2,3-dihydroxy-3-methylpentanoate) (EC 4.2.1.9), encoded by WP_075220375.1 or WP_075220542.1 or WP_075221301.1 or WP_075221512.1 or WP_075221902.1 or WP_075222730.1.